# Protein homeostasis > ubiquitin-proteasome system > membrane-associated protein degradation > chloroplast-associated protein degradation (CHLORAD) > protein retrotranslocase (SP2)

Organism: Ceratophyllum demersum
Source: MapMan bin assignment (PLAZA 5.0)

Genes assigned to this bin (1):
- CDE06G2648

Identifier: 19.2.4.3.2
Parent bin: Protein homeostasis > ubiquitin-proteasome system > membrane-associated protein degradation > chloroplast-associated protein degradation (CHLORAD)
